Organism: Sphingomonas taxi ATCC 55669, genome GCF_000764535.1 (Alphaproteobacteria); 6 of 7 orthologous groups of one pathway present.

- SsuD, Pyrimidine monooxygenase RutA (COG2141; EC 1.14.99.46): MC45_RS00445 (WP_038658246.1, 449 aa), MC45_RS00450 (WP_038658249.1, 340 aa), MC45_RS02215 (WP_245640820.1, 353 aa), MC45_RS05555 (WP_038660549.1, 363 aa), MC45_RS08795 (WP_038661960.1, 332 aa), MC45_RS16805 (WP_245640761.1, 332 aa)
  (1) uracil + FMNH2 + NADH + O2 = (Z)-3-ureidoacrylate + FMN + NAD(+) + H2O + H(+). (2) thymine + FMNH2 + NADH + O2 = (Z)-2-methylureidoacrylate + FMN + NAD(+) + H2O + H(+)
- PncA, Ureidoacrylate amidohydrolase (COG1335; EC 3.5.1.110): MC45_RS05955 (WP_038660748.1, 197 aa), MC45_RS08675 (WP_038661906.1, 167 aa), MC45_RS13350 (WP_038667414.1, 185 aa), MC45_RS17345 (WP_038665869.1, 210 aa)
  (1) (Z)-3-ureidoacrylate + H2O + H(+) = (Z)-3-aminoacrylate + NH4(+) + CO2. (2) (Z)-2-methylureidoacrylate + H2O + H(+) = (Z)-2-methylaminoacrylate + NH4(+) + CO2
- RidA, Enamine deaminase RidA (COG0251; EC 3.5.99.10): MC45_RS07950 (WP_038661607.1, 154 aa), MC45_RS14415 (WP_038664573.1, 169 aa)
  (1) 2-iminobutanoate + H2O = 2-oxobutanoate + NH4(+). (2) 2-iminopropanoate + H2O = pyruvate + NH4(+)
- NfnB, Malonic semialdehyde reductase (COG0778; EC 1.1.1.298): MC45_RS07710 (WP_038661501.1, 197 aa), MC45_RS13200 (WP_038663971.1, 192 aa), MC45_RS16145 (WP_038665353.1, 213 aa)
  3-hydroxypropanoate + NADP(+) = 3-oxopropanoate + NADPH + H(+)
- YdfG, 3-hydroxy acid dehydrogenase (COG4221; 1.1.1.298;EC 1.1.1.381): MC45_RS00965 (WP_038658472.1, 257 aa), MC45_RS09535 (WP_038667048.1, 249 aa), MC45_RS15305 (WP_038664981.1, 262 aa), MC45_RS18075 (WP_041394230.1, 241 aa)
  3-hydroxypropanoate + NADP(+) = 3-oxopropanoate + NADPH + H(+); L-allo-threonine + NADP(+) = aminoacetone + CO2 + NADPH
- RutF, NADH-flavin reductase (COG1853; EC 1.5.1.42): MC45_RS07910 (WP_038661591.1, 205 aa), MC45_RS16630 (WP_038667752.1, 163 aa)
  FMNH2 + NAD(+) = FMN + NADH + 2 H(+)
Not found in this genome: UraA (COG2233)

Pathway or system: Pyrimidine degradation.
